A KEGG organism pathway
Organism: Cellulophaga lytica HI1 (Prokaryotes > Bacteria > Bacteroidota > Cellulophaga)
Genes are placed on KEGG's reference pathway by orthology. The organism may not use every step.

Reaction sequence 1:
1. D-Galactose <=> alpha-D-Galactose (R10619, EC 5.1.3.3). Catalysed by aldose 1-epimerase: IX49_05360, IX49_01765.
2. alpha-D-Galactose => alpha-D-Galactose 1-phosphate. ATP + alpha-D-Galactose <=> ADP + alpha-D-Galactose 1-phosphate (R01092, EC 2.7.1.6). Catalysed by galactokinase: IX49_11785.
3. alpha-D-Galactose 1-phosphate + UDP-glucose <=> UDP-alpha-D-galactose + D-Glucose 1-phosphate. UDP-glucose + alpha-D-Galactose 1-phosphate <=> D-Glucose 1-phosphate + UDP-alpha-D-galactose (R00955, EC 2.7.7.12). Catalysed by UDPglucose--hexose-1-phosphate uridylyltransferase: IX49_11790.
4. UDP-alpha-D-galactose <=> UDP-glucose. UDP-glucose <=> UDP-alpha-D-galactose (R00291, EC 5.1.3.2). Catalysed by UDP-glucose 4-epimerase: IX49_07930, IX49_11775.

Further reactions:
  2-Dehydro-3-deoxy-D-galactonate => 2-Dehydro-3-deoxy-6-phospho-D-galactonate. ATP + 2-Dehydro-3-deoxy-D-galactonate <=> ADP + 2-Dehydro-3-deoxy-6-phospho-D-galactonate (R03387, EC 2.7.1.58). Catalysed by 2-dehydro-3-deoxygalactonokinase: IX49_08910.
  D-Tagatose 6-phosphate <=> D-Tagatose 1,6-bisphosphate. D-Tagatose 6-phosphate + ATP <=> D-Tagatose 1,6-bisphosphate + ADP (R03236, EC 2.7.1.11). Catalysed by 6-phosphofructokinase 1: IX49_13055.
  D-Tagatose 6-phosphate <=> D-Tagatose 1,6-bisphosphate. CTP + D-Tagatose 6-phosphate <=> CDP + D-Tagatose 1,6-bisphosphate (R03237, EC 2.7.1.11). Catalysed by 6-phosphofructokinase 1: IX49_13055.
  D-Tagatose 6-phosphate <=> D-Tagatose 1,6-bisphosphate. UTP + D-Tagatose 6-phosphate <=> UDP + D-Tagatose 1,6-bisphosphate (R03238, EC 2.7.1.11). Catalysed by 6-phosphofructokinase 1: IX49_13055.
  D-Tagatose 6-phosphate <=> D-Tagatose 1,6-bisphosphate. ITP + D-Tagatose 6-phosphate <=> IDP + D-Tagatose 1,6-bisphosphate (R03239, EC 2.7.1.11). Catalysed by 6-phosphofructokinase 1: IX49_13055.
  Lactose => alpha-D-Glucose + D-Galactose. Lactose + H2O <=> alpha-D-Glucose + D-Galactose (R01678, EC 3.2.1.23). Catalysed by beta-galactosidase: IX49_08895, IX49_01820, IX49_01835, IX49_01725.
  Galactan => D-Galactose. Galactan + H2O <=> D-Galactose + Galactan (R01105, EC 3.2.1.23). Catalysed by beta-galactosidase: IX49_08895, IX49_01820, IX49_01835, IX49_01725.
  D-Glucose 1-phosphate <=> alpha-D-Glucose 6-phosphate (R00959, EC 5.4.2.2). Catalysed by phosphoglucomutase: IX49_12865.

Compounds on the reference map, across all species:
UDP-glucose; D-Glucose; UDP-alpha-D-galactose; D-Fructose 6-phosphate; Sucrose; D-Fructose; D-Glucose 1-phosphate; Glycerone phosphate; Glycerol; D-Glyceraldehyde 3-phosphate; D-Galactose; myo-Inositol; D-Mannose; Lactose; alpha-D-Glucose; alpha-D-Galactose 1-phosphate; Raffinose; D-Glyceraldehyde; alpha-D-Glucose 6-phosphate; D-Sorbitol; D-Tagatose; D-Galactonate; alpha-D-Galactose; D-Tagatose 6-phosphate; D-Galactose 6-phosphate; N-Acetyl-D-galactosamine; 2-Dehydro-3-deoxy-D-galactonate; alpha-D-Galactosyl-(1->3)-1D-myo-inositol; 2-Dehydro-3-deoxy-6-phospho-D-galactonate; Stachyose; Galactitol; D-Galactosamine; D-Galactono-1,5-lactone; D-Galactono-1,4-lactone; UDP-alpha-D-galactofuranose; D-Tagatose 1,6-bisphosphate; Lactose 6'-phosphate; Melibiitol; Epimelibiose; 3-beta-D-Galactosyl-sn-glycerol; Melibiose; D-Gal alpha 1->6D-Gal alpha 1->6D-Glucose; Galactan; Galactitol 1-phosphate; N-Acetyl-D-galactosamine 6-phosphate; D-Galactosamine 6-phosphate

Name of this pathway: Galactose metabolism - Cellulophaga lytica HI1
KEGG pathway clh00052
Class: Metabolism > Carbohydrate metabolism

Modules complete in this genome:
  Galactose degradation, Leloir pathway, galactose => alpha-D-glucose-1P (M00632)
  UDP-Gal biosynthesis, Gal => UDP-Gal (M00554)

Related pathways:
  Glycolysis / Gluconeogenesis; Pentose phosphate pathway; Pentose and glucuronate interconversions; Fructose and mannose metabolism; Amino sugar and nucleotide sugar metabolism
